Organism: Brevibacillus panacihumi W25. Proteins placed by automatic annotation (unreviewed entries).

Sub-pathway: L-ornithine and urea from L-arginine
Step 1 of 1: arginase (EC 3.5.3.1). Genes: T458_24600 (V6LYN2)
  L-arginine + H2O = urea + L-ornithine [RHEA:20569]

Pathway: urea cycle (nitrogen metabolism) in Brevibacillus panacihumi W25.
